Purine biosynthesis in Anoxybacillus flavithermus WK1

Genome GCF_000019045.1 (Bacilli); 17 of 20 orthologous groups present.

- PurF, Glutamine phosphoribosylpyrophosphate amidotransferase (COG0034; EC 2.4.2.14): AFLV_RS01455 (WP_041637674.1, 475 aa)
- PurD, Phosphoribosylamine-glycine ligase (COG0151; EC 6.3.4.13): AFLV_RS01475 (WP_012573962.1, 426 aa)
- PurN, Folate-dependent phosphoribosylglycinamide formyltransferase (COG0299; EC 2.1.2.2): AFLV_RS01465 (WP_012573960.1, 200 aa)
- PurU, Formyltetrahydrofolate hydrolase (COG0788; EC 3.5.1.10): AFLV_RS07610 (WP_041638383.1, 299 aa)
- PurL1, Phosphoribosylformylglycinamidine (FGAM) synthase, synthetase domain (COG0046; EC 6.3.5.3): AFLV_RS01450 (WP_012573957.1, 740 aa)
- PurL2, Phosphoribosylformylglycinamidine (FGAM) synthase, glutamine amidotransferase domain (COG0047; EC 6.3.5.3): AFLV_RS01445 (WP_012573956.1, 228 aa)
- PurS, Phosphoribosylformylglycinamidine (FGAM) synthase, PurS subunit (COG1828; EC 6.3.5.3): AFLV_RS01440 (WP_006323591.1, 84 aa)
- PurM, Phosphoribosylaminoimidazole (AIR) synthetase (COG0150; EC 6.3.3.1): AFLV_RS01460 (WP_012573959.1, 345 aa)
- PurK, Phosphoribosylaminoimidazole carboxylase (NCAIR synthetase) (COG0026; EC 6.3.4.18): AFLV_RS01425 (WP_012573953.1, 382 aa)
- PurE, Phosphoribosylcarboxyaminoimidazole (NCAIR) mutase (COG0041; EC 5.4.99.18): AFLV_RS01420 (WP_012573952.1, 162 aa)
- PurC, Phosphoribosylaminoimidazole-succinocarboxamide (SAICAR) synthase (COG0152; EC 6.3.2.6): AFLV_RS01435 (WP_012573955.1, 240 aa)
- PurB, Adenylosuccinate lyase (COG0015; EC 4.3.2.2): AFLV_RS01430 (WP_041637672.1, 431 aa)
- PurH, Phosphoribosylaminoimidazolecarboxamide formyltransferase (AICAR transformylase) (COG0138; EC 2.1.2.3): AFLV_RS01470 (WP_012573961.1, 511 aa)
- PurA, Adenylosuccinate synthase (COG0104; EC 6.3.4.4): AFLV_RS14760 (WP_041639210.1, 428 aa)
- GuaB, IMP dehydrogenase/GMP reductase (COG0516; EC 1.1.1.205): AFLV_RS00080 (WP_012573784.1, 488 aa)
- GuaA1, GMP synthase, glutamine amidotransferase domain (COG0518; EC 6.3.5.2): AFLV_RS01390 (WP_041639231.1, 506 aa)
- GuaA2, GMP synthase, PP-ATPase domain/subunit (COG0519; EC 6.3.5.2): AFLV_RS01390 (WP_041639231.1, 506 aa)
Not found in this genome: PurT (COG0027), PurP (COG1759), PurO (COG3363)
